Organism: Mus musculus
Source: Rat Genome Database Pathway Ontology annotations
Evidence codes: ISO sequence orthology

Genes annotated directly (2):
- F10 (coagulation factor X): ISO PMID:27126649
- F2rl1 (F2R like trypsin receptor 1): ISO PMID:27126649

Pathway: protease mediated signaling via protease-activated receptor 2
Protease-activated receptor 2 (PAR2/F2RL1) is primarily a target of coagulation factor 10, but other proteases can prompt or disarm it. PAR2  signaling plays important roles in the cardiovascular and immune systems.
Identifier: PW:0002608
Parent terms: is a protease mediated signaling pathway
